Pathway: Lipopolysaccharide biosynthesis - Limihaloglobus sulfuriphilus
KEGG pathway pbas00540
Organism: Limihaloglobus sulfuriphilus (Prokaryotes > Bacteria > Planctomycetota > Limihaloglobus)
Projected from a reference pathway through KEGG orthologs, so not all of it need apply to this organism.
Class: Metabolism > Glycan biosynthesis and metabolism

Lipopolysaccharide (LPS) is the major component of the outer membrane of Gram-negative bacteria consisting of three domains: a hydrophobic anchor called lipid A, a non-repeating core oligosaccharide (OS) and a repetitive glycan polymer called O-antigen or O-polysaccharide (O-PS). The enzymes for the biosynthesis of lipid A are well conserved among Gram-negative bacterial species. The core OS connecting lipid A with O-antigen is divided into inner and outer parts. Five core types, K-12 and R1-R4, are identified in Escherichia coli, with the common inner part composed of Kdo (ketodeoxyoctulosonic acid) and Hep (heptose) residues and the outer part made of various sugar residues. O-antigen is the most variable part used for serotyping of pathogenic Escherichia coli, where about 170 types are known. All three domains are involved in toxicity, pathogenicity, antimicrobial resistance and other activities.

KDO2-lipid A biosynthesis, Raetz pathway, LpxL-LpxM type (module M00060, partly present)
1) UDP-N-acetyl-alpha-D-glucosamine => UDP-3-O-(3-hydroxytetradecanoyl)-N-acetylglucosamine. (3R)-3-Hydroxytetradecanoyl-[acyl-carrier protein] + UDP-N-acetyl-alpha-D-glucosamine <=> Acyl-carrier protein + UDP-3-O-(3-hydroxytetradecanoyl)-N-acetylglucosamine (R04567, EC 2.3.1.129). Catalysed by UDP-N-acetylglucosamine acyltransferase: lpxA (SMSP2_00446).
2) UDP-3-O-(3-hydroxytetradecanoyl)-N-acetylglucosamine => UDP-3-O-(3-hydroxytetradecanoyl)-D-glucosamine. UDP-3-O-(3-hydroxytetradecanoyl)-N-acetylglucosamine + H2O <=> UDP-3-O-(3-hydroxytetradecanoyl)-D-glucosamine + Acetate (R04587, EC 3.5.1.108). Catalysed by UDP-3-O-[3-hydroxymyristoyl] N-acetylglucosamine deacetylase / 3-hydroxyacyl-[acyl-carrier-protein] dehydratase: lpxC (SMSP2_00445).
3) UDP-3-O-(3-hydroxytetradecanoyl)-D-glucosamine => UDP-2,3-bis(3-hydroxytetradecanoyl)glucosamine. UDP-3-O-(3-hydroxytetradecanoyl)-D-glucosamine + (3R)-3-Hydroxytetradecanoyl-[acyl-carrier protein] <=> UDP-2,3-bis(3-hydroxytetradecanoyl)glucosamine + Acyl-carrier protein (R04550, EC 2.3.1.191). Catalysed by UDP-3-O-[3-hydroxymyristoyl] glucosamine N-acyltransferase: lpxD_1 (SMSP2_00146), lpxD_2 (SMSP2_00444).
4) UDP-2,3-bis(3-hydroxytetradecanoyl)glucosamine => Lipid X. UDP-2,3-bis(3-hydroxytetradecanoyl)glucosamine + H2O <=> UMP + Lipid X (R04549, EC 3.6.1.54). Catalysed by UDP-2,3-diacylglucosamine hydrolase: SMSP2_00145.
5) UDP-2,3-bis(3-hydroxytetradecanoyl)glucosamine + Lipid X => Lipid A disaccharide. UDP-2,3-bis(3-hydroxytetradecanoyl)glucosamine + Lipid X <=> UDP + Lipid A disaccharide (R04606, EC 2.4.1.182). Catalysed by lipid-A-disaccharide synthase: lpxB (SMSP2_00275).
6) Lipid A disaccharide => 2,3,2'3'-Tetrakis(3-hydroxytetradecanoyl)-D-glucosaminyl-1,6-beta-D-glucosamine 1,4'-bisphosphate. ATP + Lipid A disaccharide <=> ADP + 2,3,2'3'-Tetrakis(3-hydroxytetradecanoyl)-D-glucosaminyl-1,6-beta-D-glucosamine 1,4'-bisphosphate (R04657, EC 2.7.1.130). Catalysed by tetraacyldisaccharide 4'-kinase: lpxK (SMSP2_01684).
7) 2,3,2'3'-Tetrakis(3-hydroxytetradecanoyl)-D-glucosaminyl-1,6-beta-D-glucosamine 1,4'-bisphosphate => 3-Deoxy-D-manno-octulosonyl-lipid IV(A). 2,3,2'3'-Tetrakis(3-hydroxytetradecanoyl)-D-glucosaminyl-1,6-beta-D-glucosamine 1,4'-bisphosphate + CMP-3-deoxy-D-manno-octulosonate <=> 3-Deoxy-D-manno-octulosonyl-lipid IV(A) + CMP (R04658, EC 2.4.99.12). Catalysed by 3-deoxy-D-manno-octulosonic-acid transferase: waaA (SMSP2_00403).
8) 3-Deoxy-D-manno-octulosonyl-lipid IV(A) => KDO2-lipid IVA. 3-Deoxy-D-manno-octulosonyl-lipid IV(A) + CMP-3-deoxy-D-manno-octulosonate <=> KDO2-lipid IVA + CMP (R05074, EC 2.4.99.13). Catalysed by 3-deoxy-D-manno-octulosonic-acid transferase: waaA.
9) KDO2-lipid IVA => Lauroyl-KDO2-lipid IV(A). Dodecanoyl-[acyl-carrier protein] + KDO2-lipid IVA <=> Lauroyl-KDO2-lipid IV(A) + Acyl-carrier protein (R05146, EC 2.3.1.241). Catalysed by Kdo2-lipid IVA lauroyltransferase/acyltransferase: htrB (SMSP2_02111).
10) Lauroyl-KDO2-lipid IV(A) => KDO2-lipid A. Reaction R05075. No gene is listed for this step.

Further reactions
4'-Dephosphorylated 1-PEtN-KDO-lipid A => H. pylori KDO-lipid A. 4'-Dephosphorylated 1-PEtN-KDO-lipid A + H2O <=> H. pylori KDO-lipid A + (R)-3-(Tetradecanoyloxy)hexadecanoic acid (R12204, EC 3.1.1.-). Catalysed by lipid A 3-O-deacylase: SMSP2_00341.
KDO2-lipid A => 3'-O-Deacylated KDO2-lipid A. KDO2-lipid A + H2O <=> 3'-O-Deacylated KDO2-lipid A + (R)-3-(Tetradecanoyloxy)tetradecanoic acid (R12196, EC 3.1.1.-). Catalysed by lipid A 3-O-deacylase: SMSP2_00341.
Octadecanoyl-[acyl-carrier protein] + H. pylori KDO2-lipid IVA <=> Stearoyl-KDO2-lipid IVA + Acyl-carrier protein (R12193, EC 2.3.1.-). Catalysed by Kdo2-lipid IVA lauroyltransferase/acyltransferase: htrB.
3-Deoxy-D-manno-octulosonyl-lipid IV(A) + CMP-3-deoxy-D-manno-octulosonate <=> Di[3-deoxy-D-manno-octulosonyl]-lipid IV(A) + CMP (R06285, EC 2.4.99.13). Catalysed by 3-deoxy-D-manno-octulosonic-acid transferase: waaA.

Compounds on the reference map, across all species
UDP-N-acetyl-alpha-D-glucosamine; Acyl-carrier protein; 3-Deoxy-D-manno-octulosonate; Octadecanoyl-[acyl-carrier protein]; CMP-3-deoxy-D-manno-octulosonate; UDP-2,3-bis(3-hydroxytetradecanoyl)glucosamine; UDP-3-O-(3-hydroxytetradecanoyl)-N-acetylglucosamine; Lipid X; 2,3,2'3'-Tetrakis(3-hydroxytetradecanoyl)-D-glucosaminyl-1,6-beta-D-glucosamine 1,4'-bisphosphate; Lipid A disaccharide; Dodecanoyl-[acyl-carrier protein]; Tetradecanoyl-[acp]; UDP-3-O-(3-hydroxytetradecanoyl)-D-glucosamine; 3-Deoxy-D-manno-octulosonyl-lipid IV(A); KDO2-lipid IVA; KDO2-lipid A; Lauroyl-KDO2-lipid IV(A); ADP-L-glycero-beta-D-manno-heptose; Undecaprenyl phosphate alpha-L-Ara4N; 4-O-Phospho-alpha-Kdo-(2->6)-lipid IVA; Lipid IIA; alpha-Kdo-(2->4)-alpha-Kdo-(2->6)-[4-P-L-Ara4N]-lipid A; (9Z)-Hexadec-9-enoyl-KDO2-lipid IV(A); KDO2-lipid A 1-diphosphate; PEtN-KDO2-lipid A; KDO2-lipid A 1-(2-aminoethyl diphosphate); KDO2-lipid A 1,4'-bis(2-aminoethyl diphosphate); Lipid IVB; Deacyl-lipid IVB; Deacyl-lipid IVA; H. pylori KDO2-lipid A; Palmitoleoyl-myristoyl-KDO2-lipid A; 3'-O-Deacylated KDO2-lipid A; C16-KDO2-lipid A; 1-Dephospho-KDO2-lipid A; 1-PEtN-KDO2-lipid A; 1-PEtN-KDO-lipid A; 4'-Dephosphorylated 1-PEtN-KDO-lipid A; H. pylori KDO-lipid A; Stearoyl-KDO2-lipid IVA; Lipid IIB; (S)-2-Hydroxymyristate-modified lipid A; H. pylori KDO2-lipid IVA

Related pathways
Amino sugar and nucleotide sugar metabolism; Biosynthesis of various nucleotide sugars
